Pathway: Galactose metabolism - Mycoplasma mycoides subsp. mycoides izsam_mm5713
KEGG pathway mmyi00052
Organism: Mycoplasma mycoides subsp. mycoides izsam_mm5713 (Prokaryotes > Bacteria > Mycoplasmatota > Mycoplasma)
Projected from a reference pathway through KEGG orthologs, so not all of it need apply to this organism.
Class: Metabolism > Carbohydrate metabolism

UDP-Galf biosynthesis, UDP-Glc => UDP-Galf (module M01004, complete in this genome):
1. UDP-glucose <=> UDP-alpha-D-galactose (R00291, EC 5.1.3.2). Catalysed by UDP-glucose 4-epimerase: galE_1 (mycmycITA_01025), galE_2 (mycmycITA_01031), galE_4 (mycmycITA_01039).
2. UDP-alpha-D-galactose <=> UDP-alpha-D-galactofuranose (R00505, EC 5.4.99.9). Catalysed by UDP-galactopyranose mutase: glf_1 (mycmycITA_01024), glf_2 (mycmycITA_01030), glf_3 (mycmycITA_01037).

Further reactions:
  D-Tagatose 6-phosphate <=> D-Tagatose 1,6-bisphosphate. D-Tagatose 6-phosphate + ATP <=> D-Tagatose 1,6-bisphosphate + ADP (R03236, EC 2.7.1.11). Catalysed by 6-phosphofructokinase 1: pfkA (mycmycITA_00287).
  D-Tagatose 1,6-bisphosphate <=> Glycerone phosphate + D-Glyceraldehyde 3-phosphate (R01069, EC 4.1.2.40). Catalysed by tagatose 1,6-diphosphate aldolase GatY/KbaY: fba_2 (mycmycITA_00680).
  D-Tagatose 6-phosphate <=> D-Tagatose 1,6-bisphosphate. CTP + D-Tagatose 6-phosphate <=> CDP + D-Tagatose 1,6-bisphosphate (R03237, EC 2.7.1.11). Catalysed by 6-phosphofructokinase 1: pfkA.
  D-Tagatose 6-phosphate <=> D-Tagatose 1,6-bisphosphate. UTP + D-Tagatose 6-phosphate <=> UDP + D-Tagatose 1,6-bisphosphate (R03238, EC 2.7.1.11). Catalysed by 6-phosphofructokinase 1: pfkA.
  D-Tagatose 6-phosphate <=> D-Tagatose 1,6-bisphosphate. ITP + D-Tagatose 6-phosphate <=> IDP + D-Tagatose 1,6-bisphosphate (R03239, EC 2.7.1.11). Catalysed by 6-phosphofructokinase 1: pfkA.
  alpha-D-Glucose <=> alpha-D-Glucose 6-phosphate. ATP + alpha-D-Glucose <=> ADP + alpha-D-Glucose 6-phosphate (R01786, EC 2.7.1.2). Catalysed by glucokinase: glcK_2 (mycmycITA_00920), glcK_1 (mycmycITA_00908), glcK_3 (mycmycITA_00927).
  D-Glucose 1-phosphate <=> UDP-glucose. UTP + D-Glucose 1-phosphate <=> Diphosphate + UDP-glucose (R00289, EC 2.7.7.9). Catalysed by UTP--glucose-1-phosphate uridylyltransferase: galU_1 (mycmycITA_00112), galU_3 (mycmycITA_00117), galU_5 (mycmycITA_00122), galU_6 (mycmycITA_01044).
  D-Glucose 1-phosphate <=> alpha-D-Glucose 6-phosphate (R00959, EC 5.4.2.2). Catalysed by phosphoglucomutase: pgcA (mycmycITA_00869).

Modules complete in this genome:
  UDP-Galf biosynthesis, UDP-Glc => UDP-Galf (M01004)
